FOXA2 pathway
Canis familiaris pathway, WikiPathways WP5066
This pathway was inferred from Homo sapiens pathway WP5066.gpml (WP5066_r141217) with a 95.0% conversion rate.
Classified as: regulatory pathway

Role of Foxa2 in homeostatis of metabolic processes.

How the pathway is wired (the order is not curated; it follows the arrows of the diagram):
1. INS binds (IRS2, IRS1)
2. (IRS2, IRS1) inhibits FOXA2 (PMID 14500912)
3. ZBTB45 needs FOXA2
4. (ABCC2, SLCO1B3 (SLCO1B2)) needs FOXA2
5. FOXA2 stimulates (GSTA1 (LOC481841), GSTA2 (LOC481841), GSTM2)
6. FOXA2 stimulates MTTP
7. FOXA2 stimulates (ABCC4, ABCC3)
8. IRS1 -- IRS2
9. IRS2 inhibits FOXO1
10. PPARGC1B modifies FOXA2
11. MLXIPL needs (FOXA2, FOXA1)
12. (FASN, ACACA) stimulates TAGs
13. TAGs leads to APOB (catalysed by MTTP)
14. INS stimulates SREBF1
15. SREBF1 inhibits FOXO1
16. SREBF1 binds FASN

Members (19): IRS2, APOB, FOXA2, PPARGC1B, FASN, LOC481841, ACACA, IRS1, ABCC4, ABCC3, ABCC2, MLXIPL, ZBTB45, SLCO1B2, SREBF1, FOXO1, INS, FOXA1, MTTP

Compounds: TAGs (ChEBI 17855)

Literature for components:
- SREBF1: PMID 12440980
- MTTP: PMID 12440980
- FOXA2: PMID 16459311
References:
- Horton JD (2002) Sterol regulatory element-binding proteins: transcriptional activators of lipid synthesis. Biochem Soc Trans. PMID 12440980
- Gao N et al. (2010) Foxa1 and Foxa2 maintain the metabolic and secretory features of the mature beta-cell. Mol Endocrinol. PMID 20534694
- Wolfrum C et al. (2006) Coactivation of Foxa2 through Pgc-1beta promotes liver fatty acid oxidation and triglyceride/VLDL secretion. Cell Metab. PMID 16459311
- Bochkis IM et al. (2008) Hepatocyte-specific ablation of Foxa2 alters bile acid homeostasis and results in endoplasmic reticulum stress. Nat Med. PMID 18660816
- Wolfrum C et al. (2003) Insulin regulates the activity of forkhead transcription factor Hnf-3beta/Foxa-2 by Akt-mediated phosphorylation and nuclear/cytosolic localization. Proc Natl Acad Sci U S A. PMID 14500912